# DNA replication - Thermospira aquatica
KEGG pathway taqu03030
Organism: Thermospira aquatica (Prokaryotes > Bacteria > Spirochaetota > Thermospira)
Derived from the reference map by orthology, which does not show that the pathway is active here.
Only part of this genome's gene assignments is listed here.
Class: Genetic Information Processing > Replication and repair

A complex network of interacting proteins and enzymes is required for DNA replication. Generally, DNA replication follows a multistep enzymatic pathway. At the DNA replication fork, a DNA helicase (DnaB or MCM complex) precedes the DNA synthetic machinery and unwinds the duplex parental DNA in cooperation with the SSB or RPA. On the leading strand, replication occurs continuously in a 5 to 3 direction, whereas on the lagging strand, DNA replication occurs discontinuously by synthesis and joining of short Okazaki fragments. In prokaryotes, the leading strand replication apparatus consists of a DNA polymerase (pol III core), a sliding clamp (beta), and a clamp loader (gamma delta complex). The DNA primase (DnaG) is needed to form RNA primers. Normally, during replication of the lagging-strand DNA template, an RNA primer is removed either by an RNase H or by the 5 to 3 exonuclease activity of DNA pol I, and the DNA ligase joins the Okazaki fragments. In eukaryotes, three DNA polymerases (alpha, delta, and epsilon) have been identified. DNA primase forms a permanent complex with DNA polymerase alpha. PCNA and RFC function as a clamp and a clamp loader. FEN 1 and RNase H1 remove the RNA from the Okazaki fragments and DNA ligase I joins the DNA.

## Genes
ligA (KDW03_05635): NAD-dependent DNA ligase LigA [K01972; EC 6.5.1.2]
dnaB (KDW03_02910): replicative DNA helicase [K02314; EC 5.6.2.3]
polA (KDW03_07520): DNA polymerase I [K02335; EC 2.7.7.7]
dnaE (KDW03_06595): DNA polymerase III subunit alpha [K02337; EC 2.7.7.7]
KDW03_07770: ribonuclease HII [K03470; EC 3.1.26.4]
